Regulon: Prupe.7G183300 targets
Species: Prunus persica
Database: PlantRegMap
Method: promoter motif matches that lie in conserved elements or pass the FunTFBS conservation filter

Targets with a functional binding site (FunTFBS) (3):
Prupe.2G176800, Prupe.3G053800, Prupe.1G270200

Targets with a motif in a conserved element (18):
Prupe.1G040300, Prupe.1G085200, Prupe.1G224300, Prupe.1G302600, Prupe.2G273300, Prupe.3G179100, Prupe.4G177300, Prupe.4G243200, Prupe.5G099300, Prupe.6G078800, Prupe.6G105000, Prupe.6G352100, Prupe.6G363300, Prupe.7G029700, Prupe.7G040000, Prupe.7G132100, Prupe.7G180700, Prupe.8G212100
